Organism: Christiangramia flava JLT2011. Proteins placed by automatic annotation (unreviewed entries).

Sub-pathway: UMP from uridine
Step 1 of 1: uridine/cytidine kinase (EC 2.7.1.48). Genes: udk (GRFL_2669, A0A1L7I868)
  uridine + ATP = UMP + ADP + H(+) [RHEA:16825]
  cytidine + ATP = CMP + ADP + H(+) [RHEA:24674]

Pathway: UMP biosynthesis via salvage pathway (pyrimidine metabolism) in Christiangramia flava JLT2011.
